Cell cycle

Organism: Cucumis melo
Source: Plant Reactome R-CML-9640670; GO: cell cycle (GO:0007049)

Inferred computationally, by protein orthology, from the curated rice pathway; names of forms and residue numbers follow that pathway's proteins.

Parent pathway: Cellular processes
Contains the pathways:
- Mitosis

Genes (sub-pathways included) (59): LOC103484307, LOC103484379, LOC103484743, LOC103484941, LOC103486020, LOC103487865, LOC103487905, LOC103488106, LOC103489404, LOC103489529, LOC103490357, LOC103490969, LOC103491443, LOC103492083, LOC103492759, LOC103493371, LOC103494161, LOC103494262, LOC103495262, LOC103496703, LOC103497378, LOC103497543, LOC103497570, LOC103497710, LOC103499784, LOC103500930, LOC103500947, LOC103501165, LOC103501415, LOC103501820, LOC103502828, LOC103503072, LOC103503316, LOC103504706, MELO3C002892.2, MELO3C003638.2, MELO3C004448.2, MELO3C006096.2, MELO3C006248.2, MELO3C006995.2, MELO3C007582.2, MELO3C008530.2, MELO3C009479.2, MELO3C010507.2, MELO3C010511.2, MELO3C010631.2, MELO3C012023.2, MELO3C014514.2, MELO3C016786.2, MELO3C017228.2, MELO3C019031.2, MELO3C019540.2, MELO3C020815.2, MELO3C022319.2, MELO3C025142.2, MELO3C025862.2, MELO3C026949.2, MELO3C029903.2, MELO3C030998.2